Organism: Thermocaproicibacter melissae MDTJ8, genome GCF_024498295.1 (Clostridia); 13 of 15 orthologous groups of one pathway present.

- AccA, Acetyl-CoA carboxylase alpha subunit (COG0825; EC 6.4.1.2): NOG13_RS02985 (WP_283110804.1, 259 aa)
  hydrogencarbonate + acetyl-CoA + ATP = malonyl-CoA + ADP + phosphate + H(+)
- AccB, Biotin carboxyl carrier protein (COG0511): NOG13_RS02965 (WP_283111138.1, 143 aa)
- AccD, Acetyl-CoA carboxylase beta subunit (COG0777; EC 6.4.1.2): NOG13_RS02980 (WP_283110803.1, 289 aa)
  hydrogencarbonate + acetyl-CoA + ATP = malonyl-CoA + ADP + phosphate + H(+)
- FabD, Malonyl CoA-acyl carrier protein transacylase (COG0331; EC 2.3.1.39): NOG13_RS02945 (WP_283110797.1, 309 aa)
  holo-[ACP] + malonyl-CoA = malonyl-[ACP] + CoA
- FabH, 3-oxoacyl-[acyl-carrier-protein] synthase III (COG0332; EC 2.3.1.41;EC 2.3.1.180): NOG13_RS02930 (WP_283110794.1, 321 aa)
  a fatty acyl-[ACP] + malonyl-[ACP] + H(+) = a 3-oxoacyl-[ACP] + holo-[ACP] + CO2; malonyl-[ACP] + acetyl-CoA + H(+) = 3-oxobutanoyl-[ACP] + CO2 + CoA
- FabG, 3-oxoacyl-[acyl-carrier-protein] reductase (COG1028; EC 1.1.1.100): NOG13_RS00140 (WP_283110303.1, 240 aa), NOG13_RS01495 (WP_283111205.1, 256 aa), NOG13_RS02950 (WP_283110798.1, 246 aa), NOG13_RS05985 (WP_283109671.1, 261 aa)
  a (3R)-hydroxyacyl-[ACP] + NADP(+) = a 3-oxoacyl-[ACP] + NADPH + H(+)
- FabA, 3-hydroxymyristoyl/3-hydroxydecanoyl-[acyl carrier protein] dehydratase (COG0764; EC 4.2.1.59): NOG13_RS02970 (WP_283110801.1, 148 aa)
  a (3R)-hydroxyacyl-[ACP] = a (2E)-enoyl-[ACP] + H2O
- FabB, 3-oxoacyl-[acyl-carrier-protein] synthase (COG0304; EC 2.3.1.41): NOG13_RS02960 (WP_283110800.1, 413 aa)
  a fatty acyl-[ACP] + malonyl-[ACP] + H(+) = a 3-oxoacyl-[ACP] + holo-[ACP] + CO2
- PaaJ, Acetyl-CoA acetyltransferase (COG0183; EC 2.3.1.9): NOG13_RS02160 (WP_283110665.1, 393 aa)
  2 acetyl-CoA = acetoacetyl-CoA + CoA
- FadB, 3-hydroxyacyl-CoA dehydrogenase (COG1250; EC 1.1.1.35): NOG13_RS02170 (WP_283111134.1, 280 aa)
  a (3S)-3-hydroxyacyl-CoA + NAD(+) = a 3-oxoacyl-CoA + NADH + H(+)
- CaiD, Enoyl-CoA hydratase/carnithine racemase (COG1024; EC 4.2.1.17;EC 4.2.1.149): NOG13_RS02165 (WP_283110666.1, 258 aa)
  (1) a 4-saturated-(3S)-3-hydroxyacyl-CoA = a (3E)-enoyl-CoA + H2O. (2) a (3S)-3-hydroxyacyl-CoA = a (2E)-enoyl-CoA + H2O; (R)-carnitinyl-CoA = crotonobetainyl-CoA + H2O
- CaiA, Acyl-CoA dehydrogenase (COG1960; EC 1.3.99.-): NOG13_RS02175 (WP_283110667.1, 379 aa)
- AcpP, Acyl carrier protein (COG0236): NOG13_RS02935 (WP_283110795.1, 75 aa), NOG13_RS07220 (WP_283109898.1, 75 aa)
Not found in this genome: AccC (COG0439), FabI (COG0623)

Pathway or system: Fatty acids biosynthesis.
